Phosphate and sulfur in Paramesorhizobium deserti A 3 E
Subsystem of EMBL GEMs Paramesorhizobium deserti A 3 E, a genome-scale metabolic model of Paramesorhizobium deserti A 3 E. It holds 7 reactions and 1 gene.
The model file names no subsystems; reactions are grouped by the subsystem or pathway that their identifiers have in BiGG, VMH, KEGG or MetaCyc, so a group may be only a fragment of its pathway.

1. FMN dependent monooxygenase  ethanesulfonate
   O2 + Ethanesulfonate + Flavin mononucleotide reduced -> Acetaldehyde + FMN + H+ + H2O + Sulfite  (cytosol)
   Genes: WP_068884114.1

2. FmnRD dependent monooxygenase  methanesulfonate
   Methanesulfonate + O2 + Flavin mononucleotide reduced -> Formaldehyde + FMN + H+ + H2O + Sulfite  (cytosol)
   Genes: WP_068884114.1

3. FMN dependent monooxygenase  butanesulfonate
   O2 + Butanesulfonate + Flavin mononucleotide reduced -> Butanal + FMN + H+ + H2O + Sulfite  (cytosol)
   Genes: WP_068884114.1

4. FMN dependent monooxygenase  hexanesulfonate
   O2 + Flavin mononucleotide reduced + Hexanesulfonate -> FMN + H+ + H2O + Sulfite + Hexanal  (cytosol)
   Genes: WP_068884114.1

5. FMN dependent monooxygenase  taurine
   O2 + Taurine + Flavin mononucleotide reduced -> FMN + H+ + H2O + Sulfite + Aminoacetaldehyde  (cytosol)
   Genes: WP_068884114.1

6. FMN dependent monooxygenase  sulfoacetate
   O2 + Flavin mononucleotide reduced + Sulfoacetate -> FMN + Glyoxylate + H+ + H2O + Sulfite  (cytosol)
   Genes: WP_068884114.1

7. FMN dependent monooxygenase  isethionate
   O2 + Flavin mononucleotide reduced + Isethionate -> FMN + Glycolaldehyde + H+ + H2O + Sulfite  (cytosol)
   Genes: WP_068884114.1